CDP-diacylglycerol biosynthesis in Pseudomonas mucidolens

Class: Phospholipid metabolism. Proteins placed by automatic annotation (unreviewed entries).

Sub-pathway: CDP-diacylglycerol from sn-glycerol 3-phosphate
Step 1 of 3: glycerol-3-phosphate 1-O-acyltransferase (EC 2.3.1.15). Genes: plsB (SAMN05216202_3442, A0A1H2NEB8)
  sn-glycerol 3-phosphate + an acyl-CoA = a 1-acyl-sn-glycero-3-phosphate + CoA [RHEA:15325]
Step 2 of 3: 1-acylglycerol-3-phosphate O-acyltransferase (EC 2.3.1.51). Genes: SAMN05216202_3098 (A0A1H2N638)
  a 1-acyl-sn-glycero-3-phosphate + an acyl-CoA = a 1,2-diacyl-sn-glycero-3-phosphate + CoA [RHEA:19709]
Step 3 of 3: phosphatidate cytidylyltransferase (EC 2.7.7.41). Genes: SAMN05216202_3421 (A0A1H2NCK0)
  a 1,2-diacyl-sn-glycero-3-phosphate + CTP + H(+) = a CDP-1,2-diacyl-sn-glycerol + diphosphate [RHEA:16229]
